Coenzyme A biosynthesis in Polynucleobacter aenigmaticus

Class: Cofactor biosynthesis. Proteins placed by automatic annotation (unreviewed entries).

Sub-pathway: CoA from (R)-pantothenate
Step 1 of 5: pantothenate kinase (EC 2.7.1.33). Genes: coaX (CBI30_01275, A0A254Q0U5)
  (R)-pantothenate + ATP = (R)-4'-phosphopantothenate + ADP + H(+) [RHEA:16373]
Step 3 of 5: phosphopantothenoylcysteine decarboxylase (EC 4.1.1.36); phosphopantothenate--cysteine ligase (CTP) (EC 6.3.2.5). Genes: coaBC (CBI30_00280, A0A254QB28)
  N-[(R)-4-phosphopantothenoyl]-L-cysteine + H(+) = (R)-4'-phosphopantetheine + CO2 [RHEA:16793]
  (R)-4'-phosphopantothenate + L-cysteine + CTP = N-[(R)-4-phosphopantothenoyl]-L-cysteine + CMP + diphosphate + H(+) [RHEA:19397]
Step 4 of 5: pantetheine-phosphate adenylyltransferase (EC 2.7.7.3). Genes: coaD (CBI30_01060, A0A254QA41)
  (R)-4'-phosphopantetheine + ATP + H(+) = 3'-dephospho-CoA + diphosphate [RHEA:19801]
Step 5 of 5: dephospho-CoA kinase (EC 2.7.1.24). Genes: coaE (CBI30_08350, A0A254PVS4)
  3'-dephospho-CoA + ATP = ADP + CoA + H(+) [RHEA:18245]
